Pathway: Taurine and hypotaurine metabolism - Latilactobacillus curvatus
KEGG pathway lcv00430
Organism: Latilactobacillus curvatus (Prokaryotes > Bacteria > Bacilli > Latilactobacillus)
Genes are placed on KEGG's reference pathway by orthology. The organism may not use every step.
Class: Metabolism > Metabolism of other amino acids

Phosphate acetyltransferase-acetate kinase pathway, acetyl-CoA => acetate (module M00579, complete in this genome):
Step 1: Acetyl-CoA <=> Acetyl phosphate. Acetyl-CoA + Orthophosphate <=> CoA + Acetyl phosphate (R00230, EC 2.3.1.8). Catalysed by phosphate acetyltransferase: FBA2_06800.
Step 2: Acetyl phosphate <=> Acetate. ATP + Acetate <=> ADP + Acetyl phosphate (R00315, EC 2.7.2.1). Catalysed by acetate kinase: FBA2_01220, FBA2_06580, FBA2_08540.

Modules complete in this genome:
Phosphate acetyltransferase-acetate kinase pathway, acetyl-CoA => acetate (M00579)
